# Phenylalanine metabolism - Helicobacter ailurogastricus
KEGG pathway hail00360
Organism: Helicobacter ailurogastricus (Prokaryotes > Bacteria > Campylobacterota > Helicobacter)
The steps and any description are KEGG's general ones. This genome's genes are matched to them by orthology.
Class: Metabolism > Amino acid metabolism

## Reactions
- Phenylpyruvate <=> L-Phenylalanine. L-Phenylalanine + 2-Oxoglutarate <=> Phenylpyruvate + L-Glutamate (R00694, EC 2.6.1.1). Catalysed by aspartate aminotransferase: ASB7_01860.
- D-Phenylalanine => Phenylpyruvate. D-Phenylalanine + H2O + Quinone <=> Phenylpyruvate + Ammonia + Hydroquinone (R01374, EC 1.4.5.1). Catalysed by D-amino-acid dehydrogenase: dadA (ASB7_00110).
- 2-Phenylacetamide => Phenylacetic acid. 2-Phenylacetamide + H2O <=> Phenylacetic acid + Ammonia (R02540, EC 3.5.1.4). Catalysed by amidase: amiE (ASB7_11480).
